A KEGG organism pathway
Organism: Neisseria sp. KEM232 (Prokaryotes > Bacteria > Betaproteobacteria > Neisseria)
Derived from the reference map by orthology, which does not show that the pathway is active here.

[Reactions]
  Phosphatidylcholine => (9Z,12Z,15Z)-Octadecatrienoic acid. Phosphatidylcholine + H2O <=> 1-Acyl-sn-glycero-3-phosphocholine + (9Z,12Z,15Z)-Octadecatrienoic acid (R07859, EC 3.1.1.4). Catalysed by phospholipase A1/A2: CGZ77_00720.
  Phosphatidylcholine => (9Z,12Z,15Z)-Octadecatrienoic acid. Phosphatidylcholine + H2O <=> 2-Acyl-sn-glycero-3-phosphocholine + (9Z,12Z,15Z)-Octadecatrienoic acid (R07860, EC 3.1.1.32). Catalysed by phospholipase A1/A2: CGZ77_00720.

This pathway is alpha-Linolenic acid metabolism - Neisseria sp. KEM232.
KEGG pathway nek00592
Class: Metabolism > Lipid metabolism
